TRNA-queuosine biosynthesis in Secundilactobacillus silagincola

Class: tRNA modification. Proteins placed by automatic annotation (unreviewed entries).

Member: tRNA-guanosine(34) preQ1 transglycosylase (EC 2.4.2.29). Genes: tgt (IWT5_01894, A0A1Z5J3S8)
  7-aminomethyl-7-carbaguanine + guanosine(34) in tRNA = 7-aminomethyl-7-carbaguanosine(34) in tRNA + guanine [RHEA:24104]
Member: S-adenosylmethionine:tRNA ribosyltransferase-isomerase (EC 2.4.99.17). Genes: queA (IWT5_01895, A0A1Z5J3S6)
  7-aminomethyl-7-carbaguanosine(34) in tRNA + S-adenosyl-L-methionine = epoxyqueuosine(34) in tRNA + adenine + L-methionine + 2 H(+) [RHEA:32155]
